Vesicle trafficking > endocytic trafficking > ESCRT-mediated sorting > ESCRT-I complex > component VPS23
Amborella trichopoda, MapMan bin assignment (PLAZA 5.0)

Identifier: 22.4.1.1.1
Parent bin: Vesicle trafficking > endocytic trafficking > ESCRT-mediated sorting > ESCRT-I complex

Genes assigned to this bin (2):
- ATR0724G051
- ATR0724G092
